Biotin biosynthesis in Citrus sinensis

Class: Cofactor biosynthesis. Proteins placed by automatic annotation (unreviewed entries).

Other members. Genes: CISIN_1g016605mg (A0A067DEL4)
